DNA damage response > DNA repair mechanisms > mismatch repair (MMR) > MSH2-x mismatch repair heterodimers > MSH2 component
Cyanidioschyzon merolae, MapMan bin assignment (Mercator4 X4, Ensembl Plants 39)

Identifier: 14.5.4.1.1
Parent bin: DNA damage response > DNA repair mechanisms > mismatch repair (MMR) > MSH2-x mismatch repair heterodimers

Genes assigned to this bin (1):
- CYME_CMP114C (mutS family DNA mismatch repair protein MSH2)
